Organism: Brassica rapa
Source: MapMan bin assignment (PLAZA 5.0)

Genes assigned to this bin (11):
BraA07t30923Z, BraA03t13182Z, BraA09t35963Z, BraA01t01482Z, BraA01t03731Z, BraA04t17214Z, BraA10t43192Z, BraA08t34157Z, BraA06t26441Z, BraA08t32505Z, BraA03t14565Z

MapMan bin: Solute transport > carrier-mediated transport > OPT family > iron chelator transporter (YSL)
Identifier: 24.2.10.1
Parent bin: Solute transport > carrier-mediated transport > OPT family
